Organism: Absicoccus porci. Proteins placed by automatic annotation (unreviewed entries).

Sub-pathway: D-fructose 6-phosphate from N-acetylneuraminate
Step 3 of 5: N-acylglucosamine-6-phosphate 2-epimerase (EC 5.1.3.9). Genes: nanE (EDX97_06285, A0A3N0I048), EDX97_00585 (A0A3N0I269)
  an N-acyl-D-glucosamine 6-phosphate = an N-acyl-D-mannosamine 6-phosphate [RHEA:23932]
Step 5 of 5: glucosamine-6-phosphate deaminase (EC 3.5.99.6). Genes: nagB (EDX97_10095, A0A3N0HYQ0)
  alpha-D-glucosamine 6-phosphate + H2O = beta-D-fructose 6-phosphate + NH4(+) [RHEA:12172]

Pathway: N-acetylneuraminate degradation (amino-sugar metabolism) in Absicoccus porci.
